DNA replication - Zhongshania aliphaticivorans
KEGG pathway zal03030
Organism: Zhongshania aliphaticivorans (Prokaryotes > Bacteria > other Gammaproteobacteria > Zhongshania)
The steps and any description are KEGG's general ones. This genome's genes are matched to them by orthology.
Only part of this genome's gene assignments is listed here.
Class: Genetic Information Processing > Replication and repair

Genes
  ligA (AZF00_10610): DNA ligase (NAD(+)) LigA [K01972; EC 6.5.1.2]
  AZF00_04210: replicative DNA helicase [K02314; EC 5.6.2.3]
  AZF00_13755: DNA primase [K02316; EC 2.7.7.101]
  AZF00_12420: DNA polymerase III subunit alpha [K02337; EC 2.7.7.7]
  AZF00_18715: DNA polymerase III subunit beta [K02338; EC 2.7.7.7]
  AZF00_11180: hypothetical protein [K02339; EC 2.7.7.7]
  AZF00_15005: hypothetical protein [K02340; EC 2.7.7.7]
  AZF00_09495: hypothetical protein [K02341; EC 2.7.7.7]
  AZF00_06485: hypothetical protein [K02342; EC 2.7.7.7]
  AZF00_09195: DNA polymerase III subunit epsilon [K02342; EC 2.7.7.7]
  AZF00_12725: DNA polymerase III subunit epsilon [K02342; EC 2.7.7.7]
  AZF00_07695: DNA polymerase III subunit gamma\/tau [K02343; EC 2.7.7.7]
  AZF00_09200: ribonuclease HI [K03469; EC 3.1.26.4]
  rnhB (AZF00_12425): ribonuclease HII [K03470; EC 3.1.26.4]
